Organism: Curtobacterium flaccumfaciens. Proteins placed by automatic annotation (unreviewed entries).

Other members. Genes: EDF64_110106 (A0A4R6DE16)

Pathway: L-methionine biosynthesis via salvage pathway (amino-acid biosynthesis) in Curtobacterium flaccumfaciens.
